Disease: Charcot-Marie-Tooth disease X-linked recessive 5
Species: Mus musculus
Database: Rat Genome Database disease ontology annotations
Description: A Charcot-Marie-Tooth disease X-linked that has material basis in loss-of-function mutation in the PRPS1 gene on chromosome Xq22.
Identifier: DOID:0110210
Synonyms: CMT5X; CMTX5; Familial opticoacoustic nerve degeneration and polyneuropathy; Optic atrophy, hearing loss, and peripheral neuropathy, autosomal recessive; Optic atrophy, neural deafness, and distal neurogenic amyotrophy; Optic atrophy, polyneuropathy, and deafness
Parent terms: is a Charcot-Marie-Tooth disease type X; is a cortical deafness; is a X-linked recessive disease; is a Hereditary Optic Atrophies; is a atrophic muscular disease
Evidence codes: ISO sequence orthology

Genes annotated directly (1):
- Prps1 (phosphoribosyl pyrophosphate synthetase 1): ISO from CTD; ISO from OMIM; ISO from ClinVar PMID:17701900
